MapMan bin: Protein translocation > nucleus > nucleocytoplasmic transport > nuclear pore complex (NPC) > outer ring > scaffold nucleoporin (ALADIN)
Species: Chlamydomonas reinhardtii
Database: MapMan bin assignment (PLAZA 5.0)
Identifier: 23.5.1.1.1.8
Parent bin: Protein translocation > nucleus > nucleocytoplasmic transport > nuclear pore complex (NPC) > outer ring

Genes assigned to this bin (1):
- CHLRE_10g466300v5 (uncharacterized protein)
